L-lysine biosynthesis via AAA pathway in Phototrophicus methaneseepsis

Class: Amino-acid biosynthesis. Proteins placed by automatic annotation (unreviewed entries).

Sub-pathway: L-alpha-aminoadipate from 2-oxoglutarate
Step 1 of 5: homocitrate synthase (EC 2.3.3.14). Genes: lysS (G4Y79_18420, A0A7S8E773)
  acetyl-CoA + 2-oxoglutarate + H2O = (2R)-homocitrate + CoA + H(+) [RHEA:12929]

Sub-pathway: L-lysine from L-alpha-aminoadipate (Thermus route)
Step 3 of 5: [amino-group carrier protein]-6-phospho-L-2-aminoadipate reductase (EC 1.2.1.103). Genes: lysY (G4Y79_18400, A0A7S8ICK4)
  [amino-group carrier protein]-C-terminal-N-(1-carboxy-5-oxopentan-1-yl)-L-glutamine + phosphate + NADP(+) = [amino-group carrier protein]-C-terminal-N-(1-carboxy-5-phosphooxy-5-oxopentan-1-yl)-L-glutamine + NADPH + H(+) [RHEA:41948]
Step 4 of 5: [amino group carrier protein]-gamma-(L-lysyl)-L-glutamate aminotransferase (EC 2.6.1.118). Genes: lysJ (G4Y79_18410, A0A7S8E793)
  [amino-group carrier protein]-C-terminal-gamma-(L-lysyl)-L-glutamate + 2-oxoglutarate = [amino-group carrier protein]-C-terminal-N-(1-carboxy-5-oxopentan-1-yl)-L-glutamine + L-glutamate [RHEA:41952]
